MapMan bin: DNA damage response > homologous recombination repair (HR) > BRCC DNA-damage response complex > component BRCC36
Species: Amborella trichopoda
Database: MapMan bin assignment (PLAZA 5.0)
Identifier: 14.3.2.2
Parent bin: DNA damage response > homologous recombination repair (HR) > BRCC DNA-damage response complex

Genes assigned to this bin (1):
- ATR1156G007
